Organism: Actinophytocola xinjiangensis. Proteins placed by automatic annotation (unreviewed entries).

Member: ribonucleoside-diphosphate reductase (EC 1.17.4.1). Genes: BLA60_29175 (A0A7Z0WGV1), BLA60_29180 (A0A7Z0WIH4)
  a 2'-deoxyribonucleoside 5'-diphosphate + [thioredoxin]-disulfide + H2O = a ribonucleoside 5'-diphosphate + [thioredoxin]-dithiol [RHEA:23252]

Pathway: DNA replication (genetic information processing) in Actinophytocola xinjiangensis.
